A KEGG organism pathway
Organism: Gottschalkia acidurici (Prokaryotes > Bacteria > other Bacillota > Gottschalkia)
Projected from a reference pathway through KEGG orthologs, so not all of it need apply to this organism.

Reactions:
* Phenylpyruvate <=> L-Phenylalanine. L-Phenylalanine + 2-Oxoglutarate <=> Phenylpyruvate + L-Glutamate (R00694, EC 2.6.1.1, 2.6.1.9). Catalysed by aspartate aminotransferase: aspB1 (Curi_c15360); histidinol-phosphate aminotransferase: hisC (Curi_c28650); aspartate aminotransferase: aspB2 (Curi_c23220).
* 2-Phenylacetamide => Phenylacetic acid. 2-Phenylacetamide + H2O <=> Phenylacetic acid + Ammonia (R02540, EC 3.5.1.4). Catalysed by amidase: Curi_c05430.
* Phenethylamine <=> Phenylacetaldehyde. Phenethylamine + Oxygen + H2O <=> Phenylacetaldehyde + Ammonia + Hydrogen peroxide (R02613, EC 1.4.3.4). Catalysed by monoamine oxidase: Curi_c01640.

The pathway described above: Phenylalanine metabolism - Gottschalkia acidurici
KEGG pathway cad00360
Class: Metabolism > Amino acid metabolism
